One subsystem of AGORA2 Photobacterium leiognathi subsp mandapamensis svers11, a genome-scale metabolic model of Photobacterium leiognathi subsp mandapamensis svers11, version 2.01: 5 reactions and 7 genes.
Reactions are grouped by the subsystem they have in other AGORA2 strains.

1. Sulfate adenyltransferase, EC 2.7.7.4
   ATP + GTP + H2O + sulfate -> 5-adenylyl sulfate(2-) + GDP + phosphate + Diphosphate  (cytoplasm)
   Genes: Photobacterium_leiognathi_subsp_mandapamensis_svers11__.RAST.CDS.4124 and Photobacterium_leiognathi_subsp_mandapamensis_svers11__.RAST.CDS.4125

2. sulfite reductase (NADPH2), EC 1.8.2.2
   3 H2O + Hydrogen sulfide + 3 NADP+ <-> 5 H+ + 3 NADPH + Sulfite  (cytoplasm)
   Genes: Photobacterium_leiognathi_subsp_mandapamensis_svers11__.RAST.CDS.4114 and Photobacterium_leiognathi_subsp_mandapamensis_svers11__.RAST.CDS.4113

3. Thiosulfate Sulfurtransferase, EC 2.8.1.1
   hydrogen cyanide + thiosulfate(2-) <-> H+ + Sulfite + thiocyanate  (cytoplasm)
   Genes: Photobacterium_leiognathi_subsp_mandapamensis_svers11__.RAST.CDS.2272

4. AMP,sulfite:thioredoxin-disulfide oxidoreductase(adenosine-5-phosphosulfate-forming), EC 1.8.4.10
   H2O + Phosphoadenosine phosphosulfate + Reduced thioredoxin -> AMP + 2 H+ + phosphate + Sulfite + Oxidized thioredoxin  (cytoplasm)
   Genes: unknown gene and Photobacterium_leiognathi_subsp_mandapamensis_svers11__.RAST.CDS.4115

5. Thioredoxin Reductase (NADPH), EC 1.6.4.5, 1.8.1.9
   H+ + NADPH + Oxidized thioredoxin -> NADP+ + Reduced thioredoxin  (cytoplasm)
   Genes: Photobacterium_leiognathi_subsp_mandapamensis_svers11__.RAST.CDS.1523

Subsystem: Sulfur metabolism